1,4-dihydroxy-2-naphthoate biosynthesis in Actinomyces urogenitalis DSM 15434

Class: Quinol/quinone metabolism. Proteins placed by automatic annotation (unreviewed entries).

Sub-pathway: 1,4-dihydroxy-2-naphthoate from chorismate
Step 6 of 7: 1,4-dihydroxy-2-naphthoyl-CoA synthase (EC 4.1.3.36). Genes: menB (HMPREF0058_2049, C0W855)
  2-succinylbenzoyl-CoA + H(+) = 1,4-dihydroxy-2-naphthoyl-CoA + H2O [RHEA:26562]
